Lipoprotein biosynthesis (signal peptide cleavage) in Hoylesella pleuritidis F0068

Class: Protein modification. Proteins placed by automatic annotation (unreviewed entries).

Other members. Genes: lspA (HMPREF1218_0402, U2MQL1)
